A KEGG organism pathway
Organism: Lactococcus cremoris subsp. cremoris KW2 (Prokaryotes > Bacteria > Bacilli > Lactococcus)
Projected from a reference pathway through KEGG orthologs, so not all of it need apply to this organism.

Reactions:
  L-Leucine <=> 4-Methyl-2-oxopentanoate. L-Leucine + 2-Oxoglutarate <=> 4-Methyl-2-oxopentanoate + L-Glutamate (R01090, EC 2.6.1.42). Catalysed by branched-chain amino acid aminotransferase: ilvE (kw2_1248).
  Enzyme N6-(dihydrolipoyl)lysine => Enzyme N6-(lipoyl)lysine. Enzyme N6-(dihydrolipoyl)lysine + NAD+ <=> Enzyme N6-(lipoyl)lysine + NADH + H+ (R07618, EC 1.8.1.4). Catalysed by dihydrolipoyl dehydrogenase: kw2_0046.
  Acetyl-CoA <=> Acetoacetyl-CoA. 2 Acetyl-CoA <=> CoA + Acetoacetyl-CoA (R00238, EC 2.3.1.9). Catalysed by acetyl-CoA C-acetyltransferase: kw2_1527, kw2_1762.
  Acetyl-CoA + Acetoacetyl-CoA => (S)-3-Hydroxy-3-methylglutaryl-CoA. (S)-3-Hydroxy-3-methylglutaryl-CoA + CoA <=> Acetyl-CoA + H2O + Acetoacetyl-CoA (R01978, EC 2.3.3.10). Catalysed by hydroxymethylglutaryl-CoA synthase: kw2_1528.
  (S)-3-Hydroxyisobutyrate <=> (S)-Methylmalonate semialdehyde. (S)-3-Hydroxyisobutyrate + NAD+ <=> (S)-Methylmalonate semialdehyde + NADH + H+ (R05066, EC 1.1.1.31). Catalysed by 3-hydroxyisobutyrate dehydrogenase: kw2_2275.
  L-Valine <=> 3-Methyl-2-oxobutanoic acid. L-Valine + 2-Oxoglutarate <=> 3-Methyl-2-oxobutanoic acid + L-Glutamate (R01214, EC 2.6.1.42). Catalysed by branched-chain amino acid aminotransferase: ilvE.
  L-Isoleucine <=> (S)-3-Methyl-2-oxopentanoic acid. L-Isoleucine + 2-Oxoglutarate <=> (S)-3-Methyl-2-oxopentanoic acid + L-Glutamate (R02199, EC 2.6.1.42). Catalysed by branched-chain amino acid aminotransferase: ilvE.

The pathway described above: Valine, leucine and isoleucine degradation - Lactococcus cremoris subsp. cremoris KW2
KEGG pathway llw00280
Class: Metabolism > Amino acid metabolism
